Benzoate degradation in Aerococcus urinae (strain ACS-120-V-Col10a)
Subsystem of Path2Models BMID000000141559, a genome-scale metabolic model of Aerococcus urinae (strain ACS-120-V-Col10a). It holds 9 reactions and 9 genes.
The model assigns no subsystems; reactions are grouped by the KEGG pathway of their KEGG reaction, so a group may be only a fragment of its pathway. Arrows are two-way because the pipeline did not curate directions.

reaction | equation | compartment | EC | gene rule | PMID
Acetyl-CoA:acetyl-CoA C-acetyltransferase | CoA + acetoacetyl-CoA(4-) <-> 2 acetyl-CoA(4-) | intracellular | 2.3.1.16, 2.3.1.9 | HMPREF9243_1160 | -
acetaldehyde:NAD+ oxidoreductase (CoA-acetylating) | H(+) + NADH(2-) + acetyl-CoA(4-) <-> CoA + acetaldehyde + NAD(+) | intracellular | 1.2.1.10 | HMPREF9243_0076 or MetaCyc_GI3R_1121_MONOMER | -
(S)-3-Hydroxybutanoyl-CoA:NADP+ oxidoreductase | H(+) + acetoacetyl-CoA(4-) + NADPH <-> (S)-3-hydroxybutanoyl-CoA(4-) + NADP(+) | intracellular | 1.1.1.157, 1.1.1.35 | HMPREF9243_2043 | -
(S)-3-Hydroxybutanoyl-CoA hydro-lyase | H2O + crotonoyl-CoA(4-) <-> (S)-3-hydroxybutanoyl-CoA(4-) | intracellular | 4.2.1.-, 4.2.1.116, 4.2.1.17, 4.2.1.55 | MetaCyc_GI3R_116_MONOMER or MetaCyc_GI3R_1158_MONOMER | -
2-Carboxy-2,5-dihydro-5-oxofuran-2-acetate lyase (decyclizing) | H(+) + 3-carboxy-cis,cis-muconate(3-) <-> 2-(carboxylatomethyl)-5-oxo-2,5-dihydro-2-furoate(2-) | intracellular | 5.5.1.2 | MetaCyc_GI3R_1795_MONOMER | -
4-Carboxymuconolactone carboxy-lyase | H(+) + 2-(carboxylatomethyl)-5-oxo-2,5-dihydro-2-furoate(2-) <-> CO(2) + 5-oxo-4,5-dihydro-2-furylacetate | intracellular | 4.1.1.44 | MetaCyc_GI3R_121_MONOMER | -
4-carboxymethylbut-3-en-4-olide enol-lactonohydrolase | H2O + 5-oxo-4,5-dihydro-2-furylacetate <-> H(+) + 3-oxoadipate | intracellular | 3.1.1.24 | - | -
Protocatechuate:oxygen 3,4-oxidoreductase (decyclizing) | 2 H(+) + 3-carboxy-cis,cis-muconate(3-) <-> 3,4-dihydroxybenzoate + dioxygen | intracellular | 1.13.11.3 | - | -
R03966 | (3E)-2-oxohex-3-enedioate <-> (3E)-2-oxohex-3-enedioate | intracellular | 5.3.2.-, 5.3.2.6 | HMPREF9243_0319 | -